Organism: Dokdonella koreensis DS-123, genome GCF_001632775.1 (Gammaproteobacteria); 3 of 4 orthologous groups of one pathway present.

- ProB, Glutamate 5-kinase (COG0263; EC 2.7.2.11): I596_RS04520 (WP_067644812.1, 382 aa)
  L-glutamate + ATP = L-glutamyl 5-phosphate + ADP
- ProA, Gamma-glutamyl phosphate reductase (COG0014; EC 1.2.1.41): I596_RS04525 (WP_067651427.1, 425 aa)
  L-glutamate 5-semialdehyde + phosphate + NADP(+) = L-glutamyl 5-phosphate + NADPH + H(+)
- ProC, Pyrroline-5-carboxylate reductase (COG0345; EC 1.5.1.2): I596_RS03265 (WP_067644142.1, 274 aa)
  (1) L-proline + NAD(+) = (S)-1-pyrroline-5-carboxylate + NADH + 2 H(+). (2) L-proline + NADP(+) = (S)-1-pyrroline-5-carboxylate + NADPH + 2 H(+)
Not found in this genome: OCDMu (COG2423)

Pathway or system: Proline biosynthesis.
